NAD Metabolism in Lactobacillus nasuensis JCM 17158
Subsystem of EMBL GEMs Lactobacillus nasuensis JCM 17158, a genome-scale metabolic model of Lactobacillus nasuensis JCM 17158. It holds 4 reactions and 2 genes.
The model file names no subsystems; reactions are grouped by the subsystem or pathway that their identifiers have in BiGG, VMH, KEGG or MetaCyc, so a group may be only a fragment of its pathway.

1. Nicotinamide ribonucleotide phosphohydrolase, EC 3.1.3.5
   H2O + NMN -> Phosphate + N Ribosylnicotinamide C11H15N2O5  (cytosol)
   Genes: WP_054723382.1

2. Purine nucleoside phosphorylase, EC 2.4.2.1
   Phosphate + N Ribosylnicotinamide C11H15N2O5 <-> H+ + Nicotinamide + Alpha-D-Ribose 1-phosphate  (cytosol)
   Genes: WP_054723266.1

3. Nicotinate D-ribonucleotide synthase (ATP), EC 2.7.1.173
   ATP + Nicotinate D-ribonucleoside -> ADP + H+ + Nicotinate D-ribonucleotide  (cytosol)
   Genes: WP_054723382.1

4. 5'-nucleotidase, EC 3.1.3.5
   H2O + Nicotinate D-ribonucleotide -> Phosphate + Nicotinate D-ribonucleoside  (cytosol)
   Genes: WP_054723382.1